A KEGG organism pathway
Organism: Scyliorhinus canicula (smaller spotted catshark) (Eukaryotes > Animals > other Vertebrates > Cartilaginous fishes)
Derived from the reference map by orthology, which does not show that the pathway is active here.

[Interactions and regulation (reference wiring, genes placed by orthology)]
fadd activates 119959829 [CASP8].
119959829 [CASP8] activates casp7.
119967070 [BCL2L11] inhibits bcl2l1/119966048 [BCL2].
bcl2l1/119966048 [BCL2] inhibits 119978682 [BAK].
119962057 [DIABLO] inhibits birc2/119951941 [XIAP].
birc2/119951941 [XIAP] inhibits casp9, casp7 and casp3b.
casp9 activates casp7 and casp3b.
119963808 [HTRA2] inhibits birc2/119951941 [XIAP].
119954955 [SEPT4]/119974723 [SEPT4] inhibits birc2/119951941 [XIAP].
apaf1 activates casp9.
mapk8a/mapk10/119965253 [JNK] indirectly activates apaf1.
119953299 [BIRC7_8] inhibits casp7.
ngfrb/nradd activates fadd.
bcl2l1 inhibits 119978682 [BAK].

[Genes]
apaf1 (119973354): apoptotic protease-activating factor [K02084]
119966048: apoptosis regulator Bcl-2 [K02161]
casp3b (119970677): caspase 3 [K02187; EC 3.4.22.56]
fadd (119971990): FAS-associated death domain protein [K02373]
ngfrb (119954153): tumor necrosis factor receptor superfamily member 16 [K02583]
nradd (119972363): tumor necrosis factor receptor superfamily member 16 [K02583]
casp7 (119979684): caspase 7 [K04397; EC 3.4.22.60]
119959829: caspase 8 [K04398; EC 3.4.22.61]
casp9 (119979599): caspase 9 [K04399; EC 3.4.22.62]
mapk8a (119956050): mitogen-activated protein kinase 8 isoform X1 [K04440; EC 2.7.11.24]
mapk10 (119963123): (RefSeq) mitogen-activated protein kinase 10 isoform X1 [K04440; EC 2.7.11.24]
119965253: mitogen-activated protein kinase 9 [K04440; EC 2.7.11.24]
bcl2l1 (119969359): Bcl-2-like 1 (apoptosis regulator Bcl-X) [K04570]
119951941: E3 ubiquitin-protein ligase XIAP [K04725; EC 2.3.2.27]
becn1 (119953898): beclin [K08334]
119963808: HtrA serine peptidase 2 [K08669; EC 3.4.21.108]
119962057: diablo [K10522]
birc6 (119975192): baculoviral IAP repeat-containing protein 6 (apollon) [K10586; EC 2.3.2.23]
119978682: bcl-2 homologous antagonist/killer-like isoform X1 [K14021]
birc2 (119977147): baculoviral IAP repeat-containing protein 2/3 [K16060]
119953299: baculoviral IAP repeat-containing protein 7/8 [K16061]
119967070: Bcl-2-like protein 11 [K16341]
119954955: septin-4-like [K16943]
119974723: septin-5-like isoform X1 [K16943]

Name of this pathway: Apoptosis - multiple species - Scyliorhinus canicula (smaller spotted catshark)
KEGG pathway scau04215
Class: Cellular Processes > Cell growth and death
